Propanoate metabolism - Candidatus Electrothrix communis
KEGG pathway ecom00640
Organism: Candidatus Electrothrix communis (Prokaryotes > Bacteria > Thermodesulfobacteriota > Electrothrix)
The steps and any description are KEGG's general ones. This genome's genes are matched to them by orthology.
Class: Metabolism > Carbohydrate metabolism

[Propanoyl-CoA metabolism, propanoyl-CoA => succinyl-CoA (module M00741, complete in this genome)]
Step 1: Propanoyl-CoA => (S)-Methylmalonyl-CoA. ATP + Propanoyl-CoA + HCO3- <=> ADP + Orthophosphate + (S)-Methylmalonyl-CoA (R01859, EC 6.4.1.3). Catalysed by propionyl-CoA carboxylase alpha subunit: QTN59_19135; propionyl-CoA carboxylase beta subunit: QTN59_09380.
Step 2: (S)-Methylmalonyl-CoA <=> (R)-Methylmalonyl-CoA. (R)-Methylmalonyl-CoA <=> (S)-Methylmalonyl-CoA (R02765, EC 5.1.99.1). Catalysed by methylmalonyl-CoA/ethylmalonyl-CoA epimerase: mce (QTN59_09375), QTN59_19325.
Step 3: (R)-Methylmalonyl-CoA <=> Succinyl-CoA (R00833, EC 5.4.99.2). Catalysed by methylmalonyl-CoA mutase, N-terminal domain: QTN59_11720; methylmalonyl-CoA mutase, C-terminal domain: QTN59_11735.

[Further reactions]
- Propanoyl-CoA <=> Propionyladenylate. Propionyladenylate + CoA <=> AMP + Propanoyl-CoA (R00926, EC 6.2.1.1, 6.2.1.17). Catalysed by acetyl-CoA synthetase: acs (QTN59_10370); propionyl-CoA synthetase: QTN59_09305.
- Propionyladenylate <=> Propanoate. ATP + Propanoate <=> Diphosphate + Propionyladenylate (R01354, EC 6.2.1.1, 6.2.1.17). Catalysed by acetyl-CoA synthetase: acs; propionyl-CoA synthetase: QTN59_09305.
- Propanoyl phosphate <=> Propanoyl-CoA. Propanoyl-CoA + Orthophosphate <=> Propanoyl phosphate + CoA (R00921, EC 2.3.1.8). Catalysed by phosphate acetyltransferase: pta (QTN59_01375).
- Propanoate <=> Propanoyl phosphate. ATP + Propanoate <=> ADP + Propanoyl phosphate (R01353, EC 2.7.2.1). Catalysed by acetate kinase: QTN59_01370.
- Propenoyl-CoA => Propanoyl-CoA. Propanoyl-CoA + NADP+ <=> Propenoyl-CoA + NADPH + H+ (R00919, EC 1.3.1.-). Catalysed by acrylyl-CoA reductase (NADPH): QTN59_09635.
- Acetyl-CoA => Malonyl-CoA. ATP + Acetyl-CoA + HCO3- <=> ADP + Orthophosphate + Malonyl-CoA (R00742, EC 6.4.1.2). Catalysed by acetyl-CoA carboxylase carboxyl transferase subunit alpha: QTN59_06560.
- Succinate <=> Succinyl-CoA. ATP + Succinate + CoA <=> ADP + Orthophosphate + Succinyl-CoA (R00405, EC 6.2.1.5). Catalysed by succinyl-CoA synthetase alpha subunit: sucD (QTN59_01165); succinyl-CoA synthetase beta subunit: sucC (QTN59_01170).

[Modules complete in this genome]
- Propanoyl-CoA metabolism, propanoyl-CoA => succinyl-CoA (M00741)
